FAT2
Organism: Homo sapiens
Evidence: text mining, prediction, high-throughput screens or automatic expansion of pathway diagrams; not curated as such by hand
Identifier: Q9NYQ8
Protein name: Protocadherin Fat 2

Text-mined or predicted regulation:
- Transcription factors without a cited paper, each regulates transcription of FAT2: CTCF, EGR1, GATA3, MITF, PRDM14, SOX2, STAT1 [PAZAR, DoRothEA confidence D]; GRHL2, TP63 [ARACNe-GTEx, ReMap, DoRothEA confidence C]; STAT3 [ENCODE-proximal]

Intercellular roles and location: adhesion, cell adhesion, cell surface, intracellular, plasma membrane, plasma membrane transmembrane, transmembrane, transmembrane predicted